Organism: Aquilegia oxysepala
Source: MapMan bin assignment (PLAZA 5.0)

Genes assigned to this bin (1):
- Aqoxy2G00449

MapMan bin: Protein homeostasis > autophagy > nucleation complexes > regulatory component VPS30/ATG6
Identifier: 19.3.2.2
Parent bin: Protein homeostasis > autophagy > nucleation complexes
